Lipid IV(A) biosynthesis in Pseudomonas bijieensis

Class: Glycolipid biosynthesis. Proteins placed by automatic annotation (unreviewed entries).

Sub-pathway: lipid IV(A) from (3R)-3-hydroxytetradecanoyl-[acyl-carrier-protein] and UDP-N-acetyl-alpha-D-glucosamine
Step 1 of 6: acyl-[acyl-carrier-protein]--UDP-N-acetylglucosamine O-acyltransferase (EC 2.3.1.129). Genes: lpxA (GN234_12555, A0A6N1CCE8)
  a (3R)-hydroxyacyl-[ACP] + UDP-N-acetyl-alpha-D-glucosamine = a UDP-3-O-[(3R)-3-hydroxyacyl]-N-acetyl-alpha-D-glucosamine + holo-[ACP] [RHEA:67812]
Step 2 of 6: UDP-3-O-acyl-N-acetylglucosamine deacetylase (EC 3.5.1.108). Genes: lpxC (GN234_23885, A0A6N1CTA5)
  a UDP-3-O-[(3R)-3-hydroxyacyl]-N-acetyl-alpha-D-glucosamine + H2O = a UDP-3-O-[(3R)-3-hydroxyacyl]-alpha-D-glucosamine + acetate [RHEA:67816]
Step 4 of 6: UDP-2,3-diacylglucosamine diphosphatase (EC 3.6.1.54). Genes: lpxH (GN234_28365, A0A6N1CVE0)
  UDP-2-N,3-O-bis[(3R)-3-hydroxytetradecanoyl]-alpha-D-glucosamine + H2O = 2-N,3-O-bis[(3R)-3-hydroxytetradecanoyl]-alpha-D-glucosaminyl 1-phosphate + UMP + 2 H(+) [RHEA:25213]
Step 6 of 6: tetraacyldisaccharide 4'-kinase (EC 2.7.1.130). Genes: lpxK (GN234_26785, A0A6N1CUN1)
  a lipid A disaccharide + ATP = a lipid IVA + ADP + H(+) [RHEA:67840]
